Organism: Caldimonas brevitalea DSM 7029, genome GCF_001017435.1 (Betaproteobacteria); 7 of 11 orthologous groups of one pathway present.

- Cdd, Cytidine deaminase (COG0295; EC 3.5.4.5): AAW51_RS12405 (WP_047194870.1, 133 aa)
- SsnA, Cytosine deaminase (COG0402; EC 3.5.4.1): AAW51_RS06690 (WP_047193985.1, 447 aa), AAW51_RS19330 (WP_047195911.1, 423 aa)
- Upp, Uracil phosphoribosyltransferase (COG0035; EC 2.4.2.9): AAW51_RS14455 (WP_047195166.1, 210 aa)
- PyrR, Uracil phosphoribosyltransferase (COG2065; EC 2.4.2.9): AAW51_RS05400 (WP_047193783.1, 168 aa)
- DeoA, Thymidine phosphorylase (COG0213; EC 2.4.2.4): AAW51_RS12400 (WP_238947844.1, 458 aa)
- NrdB, Ribonucleotide reductase beta subunit (COG0208; EC 1.17.4.1): AAW51_RS05245 (WP_047197445.1, 411 aa)
- NrdA, Ribonucleotide reductase alpha subunit (COG0209; EC 1.17.4.1): AAW51_RS05240 (WP_047193753.1, 970 aa), AAW51_RS21770 (WP_083438498.1, 975 aa), AAW51_RS23305 (WP_047196526.1, 969 aa)
Not found in this genome: Udk (COG0572), Tdk (COG1435), Udp (COG2820), URH1 (COG1957)

Pathway or system: Pyrimidine salvage.
